Biotin biosynthesis in Segniliparus rotundus DSM 44985

Class: Cofactor biosynthesis. Proteins placed by automatic annotation (unreviewed entries).

Sub-pathway: 7,8-diaminononanoate from 8-amino-7-oxononanoate (SAM route)
Step 1 of 1: adenosylmethionine--8-amino-7-oxononanoate transaminase (EC 2.6.1.62). Genes: bioA (Srot_1128, D6ZF77)
  (8S)-8-amino-7-oxononanoate + S-adenosyl-L-methionine = S-adenosyl-4-methylsulfanyl-2-oxobutanoate + (7R,8S)-7,8-diammoniononanoate [RHEA:16861]

Sub-pathway: biotin from 7,8-diaminononanoate
Step 1 of 2: dethiobiotin synthase (EC 6.3.3.3). Genes: bioD (Srot_0705, D6ZDC3)
  (7R,8S)-7,8-diammoniononanoate + CO2 + ATP = (4R,5S)-dethiobiotin + ADP + phosphate + 3 H(+) [RHEA:15805]
Step 2 of 2: biotin synthase (EC 2.8.1.6). Genes: bioB (Srot_0706, D6ZDC4)
  (4R,5S)-dethiobiotin + (sulfur carrier)-SH + 2 reduced [2Fe-2S]-[ferredoxin] + 2 S-adenosyl-L-methionine = (sulfur carrier)-H + biotin + 2 5'-deoxyadenosine + 2 L-methionine + 2 oxidized [2Fe-2S]-[ferredoxin] [RHEA:22060]
